Organism: Streptomyces parvus. Proteins placed by automatic annotation (unreviewed entries).

Member: fructose-bisphosphatase (EC 3.1.3.11). Genes: glpX (FY004_29005, A0A5D4IH93)
  beta-D-fructose 1,6-bisphosphate + H2O = beta-D-fructose 6-phosphate + phosphate [RHEA:11064]
Member: glucose-6-phosphate isomerase (EC 5.3.1.9). Genes: pgi (FY004_21640, A0A5D4J434)
  alpha-D-glucose 6-phosphate = beta-D-fructose 6-phosphate [RHEA:11816]
Member: triose-phosphate isomerase (EC 5.3.1.1). Genes: tpiA (FY004_39330, A0A5D4HDF6)
  D-glyceraldehyde 3-phosphate = dihydroxyacetone phosphate [RHEA:18585]

Pathway: gluconeogenesis (carbohydrate biosynthesis) in Streptomyces parvus.
